Fatty acid biosynthesis in Chryseobacterium gallinarum
Subsystem of KBase model GCF_001021975.1, a genome-scale metabolic model of Chryseobacterium gallinarum. It holds 29 reactions and 31 genes.
The model file names no subsystems; reactions are grouped by the subsystem or pathway that their identifiers have in BiGG, VMH, KEGG or MetaCyc, so a group may be only a fragment of its pathway.

1. biotin-carboxyl-carrier-protein:carbon-dioxide ligase (ADP-forming) (rxn06672_c0), EC 6.3.4.14
   ATP + H2CO3 + Holo-[carboxylase] <=> ADP + Phosphate + H+ + Carboxybiotin-carboxyl-carrier protein  (cytosol)
   Genes: OK18_RS09145 and OK18_RS05555 and OK18_RS05550

2. Dodecanoyl-[acyl-carrier protein]:malonyl-CoA C-acyltransferase(decarboxylating, oxoacyl- and enoyl-reducing) (rxn05324_c0), EC 1.3.1.9, 2.3.1.86
   NADH + 2 H+ + (2E)-Dodecenoyl-[acp] => NAD + Dodecanoyl-ACP  (cytosol)
   Genes: OK18_RS16715

3. dodecanoyl-[acyl-carrier-protein]:malonyl-[acyl-carrier-protein] C-acyltransferase (decarboxylating) (rxn05345_c0), EC 2.3.1.179, 2.3.1.180, 2.3.1.41
   Dodecanoyl-ACP + Malonyl-acyl-carrierprotein- => CO2 + 3-oxotetradecanoyl-acp + ACP  (cytosol)
   Genes: (OK18_RS06190 and OK18_RS05150 and OK18_RS14860 and OK18_RS01080 and OK18_RS09425 and OK18_RS00745 and OK18_RS08960 and OK18_RS06175) or OK18_RS06265

4. (3R)-3-Hydroxytetradecanoyl-[acyl-carrier-protein]:NADP+ oxidoreductase (rxn05342_c0), EC 1.1.1.100, 2.3.1.85, 2.3.1.86
   NADP + HMA <=> NADPH + 3-oxotetradecanoyl-acp  (cytosol)
   Genes: OK18_RS15920 and OK18_RS17335 and OK18_RS14710 and OK18_RS07685 and OK18_RS19970 and OK18_RS06195 and OK18_RS18540 and OK18_RS19450 and OK18_RS12910 and OK18_RS06180 and OK18_RS17365

5. [Acyl-carrier-protein] acetyltransferase (rxn05458_c0)
   CoA + H+ + hexadecanoyl-acp <=> Palmitoyl-CoA + ACP  (cytosol)
   Genes: OK18_RS00850 and OK18_RS09650 and OK18_RS15860

6. Malonyl-CoA:[acyl-carrier-protein] S-malonyltransferase (rxn05465_c0), EC 2.3.1.39, 2.3.1.85, 2.3.1.86
   H+ + Malonyl-CoA + ACP <=> CoA + Malonyl-acyl-carrierprotein-  (cytosol)
   Genes: OK18_RS00850 and OK18_RS09650 and OK18_RS15860

7. butyryl-[acyl-carrier protein]:malonyl-[acyl-carrier-protein] C-acyltransferase (decarboxylating) (rxn05346_c0), EC 2.3.1.179, 2.3.1.180, 2.3.1.41
   Butyryl-ACP + Malonyl-acyl-carrierprotein- => CO2 + 3-Oxohexanoyl-[acp] + ACP  (cytosol)
   Genes: (OK18_RS05150 and OK18_RS14860 and OK18_RS06190 and OK18_RS09425 and OK18_RS01080 and OK18_RS00745 and OK18_RS08960 and OK18_RS06175) or OK18_RS06265

8. (3R)-3-Hydroxyhexanoyl-[acyl-carrier-protein]:NADP+ oxidoreductase (rxn05337_c0), EC 1.1.1.100, 2.3.1.85, 2.3.1.86
   NADP + D-3-Hydroxyhexanoyl-[acp] <=> NADPH + 3-Oxohexanoyl-[acp]  (cytosol)
   Genes: OK18_RS15920 and OK18_RS17335 and OK18_RS14710 and OK18_RS07685 and OK18_RS19970 and OK18_RS06195 and OK18_RS18540 and OK18_RS19450 and OK18_RS12910 and OK18_RS06180 and OK18_RS17365

9. acetyl-CoA:[acyl-carrier-protein] S-acetyltransferase (rxn05349_c0), EC 2.3.1.179, 2.3.1.180, 2.3.1.38
   Acetyl-CoA + ACP <=> CoA + Acetyl-ACP  (cytosol)
   Genes: OK18_RS06190 and OK18_RS14860 and OK18_RS05150 and OK18_RS09425 and OK18_RS01080 and OK18_RS00745 and OK18_RS08960 and OK18_RS06175

10. Acyl-[acyl-carrier-protein]:malonyl-[acyl-carrier-protein] C-acyltransferase (decarboxylating) (rxn05347_c0), EC 2.3.1.179, 2.3.1.180, 2.3.1.41
   Malonyl-acyl-carrierprotein- + Acetyl-ACP => CO2 + Acetoacetyl-ACP + ACP  (cytosol)
   Genes: (OK18_RS06190 and OK18_RS14860 and OK18_RS05150 and OK18_RS09425 and OK18_RS01080 and OK18_RS00745 and OK18_RS08960 and OK18_RS06175) or OK18_RS06265

11. (3R)-3-Hydroxybutanoyl-[acyl-carrier protein]:NADP+ oxidoreductase (rxn05339_c0), EC 1.1.1.100, 2.3.1.85, 2.3.1.86
   NADP + (R)-3-Hydroxybutanoyl-[acyl-carrier protein] <=> NADPH + Acetoacetyl-ACP  (cytosol)
   Genes: OK18_RS15920 and OK18_RS17335 and OK18_RS14710 and OK18_RS07685 and OK18_RS19970 and OK18_RS06195 and OK18_RS18540 and OK18_RS19450 and OK18_RS12910 and OK18_RS06180 and OK18_RS17365

12. fatty-acyl-ACP synthase (n-C14:0ACP), mitochondrial (rxn09436_c0)
   H2O + 2 NADP + CO2 + Myristoyl-ACP + ACP => 2 NADPH + 2 H+ + Dodecanoyl-ACP + Malonyl-acyl-carrierprotein-  (cytosol)

13. hexanoyl-[acyl-carrier protein]:malonyl-[acyl-carrier-protein] C-acyltransferase (decarboxylating) (rxn05350_c0), EC 2.3.1.179, 2.3.1.180, 2.3.1.41
   H+ + Hexanoyl-ACP + Malonyl-acyl-carrierprotein- => CO2 + 3-oxooctanoyl-acp + ACP  (cytosol)
   Genes: (OK18_RS05150 and OK18_RS06190 and OK18_RS14860 and OK18_RS01080 and OK18_RS09425 and OK18_RS00745 and OK18_RS08960 and OK18_RS06175) or OK18_RS06265

14. (3R)-3-Hydroxyoctanoyl-[acyl-carrier-protein]:NADP+ oxidoreductase (rxn05341_c0), EC 1.1.1.100, 2.3.1.85, 2.3.1.86
   NADP + (R)-3-Hydroxyoctanoyl-[acyl-carrier protein] <=> NADPH + H+ + 3-oxooctanoyl-acp  (cytosol)
   Genes: OK18_RS15920 and OK18_RS17335 and OK18_RS14710 and OK18_RS07685 and OK18_RS19970 and OK18_RS06195 and OK18_RS18540 and OK18_RS19450 and OK18_RS12910 and OK18_RS06180 and OK18_RS17365

15. Decanoyl-[acyl-carrier protein]:malonyl-[acyl-carrier-protein] C-acyltransferase (decarboxylating) (rxn05348_c0), EC 2.3.1.179, 2.3.1.180, 2.3.1.41
   Decanoyl-ACP + Malonyl-acyl-carrierprotein- => CO2 + 3-oxododecanoyl-acp + ACP  (cytosol)
   Genes: (OK18_RS05150 and OK18_RS06190 and OK18_RS14860 and OK18_RS09425 and OK18_RS01080 and OK18_RS00745 and OK18_RS08960 and OK18_RS06175) or OK18_RS06265

16. (3R)-3-Hydroxydodecanoyl-[acyl-carrier-protein]:NADP+ oxidoreductase (rxn05340_c0), EC 1.1.1.100, 2.3.1.85, 2.3.1.86
   NADP + D-3-Hydroxydodecanoyl-[acp] <=> NADPH + 3-oxododecanoyl-acp  (cytosol)
   Genes: OK18_RS15920 and OK18_RS17335 and OK18_RS14710 and OK18_RS07685 and OK18_RS19970 and OK18_RS06195 and OK18_RS18540 and OK18_RS19450 and OK18_RS12910 and OK18_RS06180 and OK18_RS17365

17. Tetradecanoyl-[acyl-carrier protein]:malonyl-[acyl-carrier-protein] C-acyltransferase (decarboxylating) (rxn05344_c0), EC 2.3.1.179, 2.3.1.180, 2.3.1.41
   Myristoyl-ACP + Malonyl-acyl-carrierprotein- => CO2 + 3-oxohexadecanoyl-acp + ACP  (cytosol)
   Genes: (OK18_RS05150 and OK18_RS14860 and OK18_RS06190 and OK18_RS09425 and OK18_RS01080 and OK18_RS00745 and OK18_RS08960 and OK18_RS06175) or OK18_RS06265

18. (3R)-3-Hydroxypalmitoyl-[acyl-carrier-protein]:NADP+ oxidoreductase (rxn05336_c0), EC 1.1.1.100, 2.3.1.85, 2.3.1.86
   NADP + R-3-hydroxypalmitoyl-acyl-carrierprotein- <=> NADPH + 3-oxohexadecanoyl-acp  (cytosol)
   Genes: OK18_RS15920 and OK18_RS17335 and OK18_RS14710 and OK18_RS07685 and OK18_RS19970 and OK18_RS06195 and OK18_RS18540 and OK18_RS19450 and OK18_RS12910 and OK18_RS06180 and OK18_RS17365

19. Octanoyl-[acyl-carrier protein]:malonyl-[acyl-carrier-protein] C-acyltransferase (decarboxylating) (rxn05343_c0), EC 2.3.1.179, 2.3.1.180, 2.3.1.41
   Octanoyl-ACP + Malonyl-acyl-carrierprotein- => CO2 + 3-oxodecanoyl-acp + ACP  (cytosol)
   Genes: (OK18_RS05150 and OK18_RS06190 and OK18_RS14860 and OK18_RS09425 and OK18_RS01080 and OK18_RS00745 and OK18_RS08960 and OK18_RS06175) or OK18_RS06265

20. (3R)-3-Hydroxydecanoyl-[acyl-carrier-protein]:NADP+ oxidoreductase (rxn05338_c0), EC 1.1.1.100, 2.3.1.85, 2.3.1.86
   NADP + (R)-3-Hydroxydecanoyl-[acyl-carrier protein] <=> NADPH + H+ + 3-oxodecanoyl-acp  (cytosol)
   Genes: OK18_RS15920 and OK18_RS17335 and OK18_RS14710 and OK18_RS07685 and OK18_RS19970 and OK18_RS06195 and OK18_RS18540 and OK18_RS19450 and OK18_RS12910 and OK18_RS06180 and OK18_RS17365

21. Decanoyl-[acyl-carrier protein]:malonyl-CoA C-acyltransferase(decarboxylating, oxoacyl- and enoyl-reducing) (rxn05327_c0), EC 1.3.1.9, 2.3.1.86
   NADH + 2 H+ + (2E)-Decenoyl-[acp] => NAD + Decanoyl-ACP  (cytosol)
   Genes: OK18_RS16715

22. Butyryl-[acyl-carrier protein]:malonyl-CoA C-acyltransferase(decarboxylating, oxoacyl- and enoyl-reducing) (rxn05322_c0), EC 1.3.1.9, 2.3.1.86
   NADH + 2 H+ + But-2-enoyl-[acyl-carrier protein] => NAD + Butyryl-ACP  (cytosol)
   Genes: OK18_RS16715

23. rxn07579 (rxn07579_c0), EC 1.3.1.-, 1.3.1.9
   NADH + H+ + (2E)-Octadecenoyl-[acp] <=> NAD + Stearoyl-[acyl-carrier protein]  (cytosol)
   Genes: OK18_RS16715

24. fatty-acid--CoA ligase (hexadecenoate), peroxisomal (rxn09450_c0)
   ATP + CoA + hexadecenoate => PPi + AMP + Hexadecenoyl-CoA  (cytosol)
   Genes: OK18_RS01315 and OK18_RS15970 and OK18_RS14150 and OK18_RS02810

25. Octanoyl-[acyl-carrier protein]:malonyl-CoA C-acyltransferase(decarboxylating, oxoacyl- and enoyl-reducing) (rxn05325_c0), EC 1.3.1.9, 2.3.1.86
   NADH + H+ + (2E)-Octenoyl-[acp] => NAD + Octanoyl-ACP  (cytosol)
   Genes: OK18_RS16715

26. Palmitate:CoA ligase (AMP-forming) (rxn00947_c0), EC 6.2.1.3
   ATP + CoA + Palmitate => PPi + AMP + H+ + Palmitoyl-CoA  (cytosol)
   Genes: OK18_RS01315 and OK18_RS15970 and OK18_RS14150 and OK18_RS02810

27. Hexadecanoyl-[acyl-carrier protein]:malonyl-CoA C-acyltransferase(decarboxylating, oxoacyl- and enoyl-reducing) (rxn05328_c0), EC 1.3.1.9, 2.3.1.86
   NADH + H+ + (2E)-Hexadecenoyl-[acp] => NAD + hexadecanoyl-acp  (cytosol)
   Genes: OK18_RS16715

28. Tetradecanoyl-[acyl-carrier protein]:malonyl-CoA C-acyltransferase(decarboxylating, oxoacyl- and enoyl-reducing) (rxn05323_c0), EC 1.3.1.9, 2.3.1.86
   NADH + 2 H+ + (2E)-Tetradecenoyl-[acp] => NAD + Myristoyl-ACP  (cytosol)
   Genes: OK18_RS16715

29. Hexanoyl-[acyl-carrier protein]:malonyl-CoA C-acyltransferase(decarboxylating, oxoacyl- and enoyl-reducing) (rxn05326_c0), EC 1.3.1.9, 2.3.1.86
   NADH + H+ + (2E)-Hexenoyl-[acp] => NAD + Hexanoyl-ACP  (cytosol)
   Genes: OK18_RS16715

Genes: OK18_RS05150, OK18_RS14860, OK18_RS06190, OK18_RS09425, OK18_RS01080, OK18_RS00745, OK18_RS08960, OK18_RS06175, OK18_RS06265, OK18_RS09145, OK18_RS05555, OK18_RS05550, OK18_RS16715, OK18_RS00850, OK18_RS09650, OK18_RS15860, OK18_RS15920, OK18_RS17335, OK18_RS14710, OK18_RS07685, OK18_RS19970, OK18_RS06195, OK18_RS18540, OK18_RS19450, OK18_RS12910, OK18_RS06180, OK18_RS17365, OK18_RS01315, OK18_RS15970, OK18_RS14150, OK18_RS02810